Protein sumoylation in Tuber borchii

Class: Protein modification. Proteins placed by automatic annotation (unreviewed entries).

Other members. Genes: B9Z19DRAFT_1007524 (A0A2T6ZBP5), B9Z19DRAFT_992874 (A0A2T6ZK31), B9Z19DRAFT_974595 (A0A2T6ZYM2)
